Tetrahydrobiopterin biosynthesis in Anser brachyrhynchus

Class: Cofactor biosynthesis. Proteins placed by automatic annotation (unreviewed entries).

Other members. Genes: PTS (A0A8B9BBF9)
